AGORA2 Citrobacter amalonaticus YG6: Tetrahydrobiopterin metabolism
Organism: Citrobacter amalonaticus YG6
3 reactions and 2 genes.

- 6,7-dihydrobiopterin + H+ + NADH → NAD+ + 5,6,7,8-tetrahydrobiopterin in the cytosol. 6, 7-Dihydropteridine Reductase (EC 1.5.1.34), encoded by Citrobacter_amalonaticus_YG6__.RAST.CDS.1960. MetaNetX MNXR97436.
- GTP + H2O → 7,8-dihydroneopterin 3-triphosphate(4-) + Formate + H+ in the cytosol. GTP Cyclohydrolase I (EC 3.5.4.16), encoded by Citrobacter_amalonaticus_YG6__.RAST.CDS.4436. Rhea 17476; KEGG R00424; MetaNetX MNXR100453.
- 6,7-dihydrobiopterin + H+ + NADPH → NADP+ + 5,6,7,8-tetrahydrobiopterin in the cytosol. NADPH:6, 7-Dihydropteridine Oxidoreductase Ec:1.5.1.34, encoded by Citrobacter_amalonaticus_YG6__.RAST.CDS.1960. MetaNetX MNXR105334.

Genes: Citrobacter_amalonaticus_YG6__.RAST.CDS.1960, Citrobacter_amalonaticus_YG6__.RAST.CDS.4436